Pathway: Ribosome - Paracoccus homiensis
KEGG pathway phoi03010
Organism: Paracoccus homiensis (Prokaryotes > Bacteria > Alphaproteobacteria > Paracoccus)
Projected from a reference pathway through KEGG orthologs, so not all of it need apply to this organism.
Only part of this genome's gene assignments is listed here.
Class: Genetic Information Processing > Translation

Genes
rplJ (ACLISE_03330): large subunit ribosomal protein L10 [K02864]
rplK (ACLISE_03310): large subunit ribosomal protein L11 [K02867]
rplN (ACLISE_03440): large subunit ribosomal protein L14 [K02874]
rplO (ACLISE_10250): large subunit ribosomal protein L15 [K02876]
rplP (ACLISE_03425): large subunit ribosomal protein L16 [K02878]
rplR (ACLISE_03470): large subunit ribosomal protein L18 [K02881]
rplT (ACLISE_05050): large subunit ribosomal protein L20 [K02887]
rplU (ACLISE_07180): large subunit ribosomal protein L21 [K02888]
rplV (ACLISE_03415): large subunit ribosomal protein L22 [K02890]
rplX (ACLISE_03445): large subunit ribosomal protein L24 [K02895]
rpmA (ACLISE_07175): large subunit ribosomal protein L27 [K02899]
rpmB (ACLISE_03095): large subunit ribosomal protein L28 [K02902]
rpmC (ACLISE_03430): large subunit ribosomal protein L29 [K02904]
rplC (ACLISE_03390): large subunit ribosomal protein L3 [K02906]
rpmD (ACLISE_03480): large subunit ribosomal protein L30 [K02907]
rpmE (ACLISE_02840): large subunit ribosomal protein L31 [K02909]
rpmG (ACLISE_09240): large subunit ribosomal protein L33 [K02913]
rpmH (ACLISE_10120): large subunit ribosomal protein L34 [K02914]
ykgO (ACLISE_02405): large subunit ribosomal protein L36 [K02919]
rplE (ACLISE_03450): large subunit ribosomal protein L5 [K02931]
rplL (ACLISE_03335): large subunit ribosomal protein L7/L12 [K02935]
rplI (ACLISE_01170): large subunit ribosomal protein L9 [K02939]
rpsA (ACLISE_08060): small subunit ribosomal protein S1 [K02945]
rpsL (ACLISE_03360): small subunit ribosomal protein S12 [K02950]
rpsM (ACLISE_10235): small subunit ribosomal protein S13 [K02952]
rpsN (ACLISE_03455): small subunit ribosomal protein S14 [K02954]
rpsP (ACLISE_02860): small subunit ribosomal protein S16 [K02959]
rpsQ (ACLISE_03435): small subunit ribosomal protein S17 [K02961]
rpsR (ACLISE_01175): small subunit ribosomal protein S18 [K02963]
rpsS (ACLISE_03410): small subunit ribosomal protein S19 [K02965]
rpsB (ACLISE_06015): small subunit ribosomal protein S2 [K02967]
rpsU (ACLISE_00405): small subunit ribosomal protein S21 [K02970]
rpsC (ACLISE_03420): small subunit ribosomal protein S3 [K02982]
rpsD (ACLISE_04870): small subunit ribosomal protein S4 [K02986]
rpsE (ACLISE_03475): small subunit ribosomal protein S5 [K02988]
rpsF (ACLISE_01180): small subunit ribosomal protein S6 [K02990]
rpsG (ACLISE_03365): small subunit ribosomal protein S7 [K02992]
rpsH (ACLISE_03460): small subunit ribosomal protein S8 [K02994]
rpsI (ACLISE_02525): small subunit ribosomal protein S9 [K02996]
